Organism: Ophiocordyceps sinensis. Proteins placed by automatic annotation (unreviewed entries).

Member: enoyl-CoA hydratase 2 (EC 4.2.1.119); (3R)-hydroxyacyl-CoA dehydrogenase (EC 1.1.1.n12). Genes: G6O67_000934 (A0A8H4VA93)
  a (3R)-3-hydroxyacyl-CoA = a (2E)-enoyl-CoA + H2O [RHEA:26526]
  a (3R)-3-hydroxyacyl-CoA + NAD(+) = a 3-oxoacyl-CoA + NADH + H(+) [RHEA:32711]
Other members. Genes: G6O67_001074 (A0A8H4PWP6)

Pathway: fatty acid beta-oxidation (lipid metabolism) in Ophiocordyceps sinensis.
